Protein modification > phosphorylation > TKL protein kinase superfamily > protein kinase (LRR-V)
Oryza alta, MapMan bin assignment (PLAZA 5.0)

Identifier: 18.4.1.5
Parent bin: Protein modification > phosphorylation > TKL protein kinase superfamily

Genes assigned to this bin (15):
GWHGAZTO074579, GWHGAZTO099121, GWHGAZTO000821, GWHGAZTO068713, GWHGAZTO022464, GWHGAZTO092571, GWHGAZTO039756, GWHGAZTO060660, GWHGAZTO068670, GWHGAZTO088504, GWHGAZTO052728, GWHGAZTO024463, GWHGAZTO008291, GWHGAZTO016932, GWHGAZTO016475
